# Phytohormone action > gibberellin > biosynthesis > gibberellin 20-oxidase

Organism: Salvia bowleyana
Source: MapMan bin assignment (PLAZA 5.0)

Genes assigned to this bin (7):
SalBow4G0709, SalBow4G1051, SalBow7G3397, SalBow6G5743, SalBow5G5344, SalBow5G1825, SalBow2G3593

Identifier: 11.6.1.5
Parent bin: Phytohormone action > gibberellin > biosynthesis
